One carbon pool by folate - Candidatus Ruthia endofausta
KEGG pathway reo00670
Organism: Candidatus Ruthia endofausta (Prokaryotes > Bacteria > other Gammaproteobacteria > Ruthturnera)
The steps and any description are KEGG's general ones. This genome's genes are matched to them by orthology.
Class: Metabolism > Metabolism of cofactors and vitamins

C1-unit interconversion, prokaryotes (module M00140, partly present):
1) Tetrahydrofolate <=> 5,10-Methylenetetrahydrofolate. 5,10-Methylenetetrahydrofolate + Glycine + H2O <=> Tetrahydrofolate + L-Serine (R00945, EC 2.1.2.1). Catalysed by glycine hydroxymethyltransferase: HUE58_03080.
2) 5,10-Methylenetetrahydrofolate <=> 5,10-Methenyltetrahydrofolate. 5,10-Methylenetetrahydrofolate + NADP+ <=> 5,10-Methenyltetrahydrofolate + NADPH (R01220, EC 1.5.1.5). Catalysed by methylenetetrahydrofolate dehydrogenase (NADP+) / methenyltetrahydrofolate cyclohydrolase: folD (HUE58_04195).
3) 5,10-Methenyltetrahydrofolate <=> 10-Formyltetrahydrofolate. 5,10-Methenyltetrahydrofolate + H2O <=> 10-Formyltetrahydrofolate + H+ (R01655, EC 3.5.4.9). Catalysed by methylenetetrahydrofolate dehydrogenase (NADP+) / methenyltetrahydrofolate cyclohydrolase: folD.
4) 10-Formyltetrahydrofolate <=> Tetrahydrofolate. Reaction R00943. No gene is listed for this step.

Methionine degradation (module M00035, partly present):
1) L-Methionine => S-Adenosyl-L-methionine. Orthophosphate + Diphosphate + S-Adenosyl-L-methionine <=> ATP + L-Methionine + H2O (R00177, EC 2.5.1.6). Catalysed by S-adenosylmethionine synthetase: HUE58_03635.
2) S-Adenosyl-L-methionine => S-Adenosyl-L-homocysteine. S-Adenosyl-L-methionine + DNA cytosine <=> S-Adenosyl-L-homocysteine + 5-Methylcytosine in DNA (R04858, EC 2.1.1.37). Catalysed by DNA (cytosine-5)-methyltransferase 1: dcm (HUE58_01495), HUE58_04045.
3) S-Adenosyl-L-homocysteine => L-Homocysteine. S-Adenosyl-L-homocysteine + H2O <=> Adenosine + L-Homocysteine (R00192, EC 3.13.2.1). Catalysed by adenosylhomocysteinase: HUE58_03640.
4) L-Serine + L-Homocysteine => L-Cystathionine. Reaction R01290. No gene is listed for this step.

Further reactions:
  Tetrahydrofolate <=> 5,10-Methylenetetrahydrofolate. [Protein]-S8-aminomethyldihydrolipoyllysine + Tetrahydrofolate <=> Dihydrolipoylprotein + 5,10-Methylenetetrahydrofolate + Ammonia (R04125, EC 2.1.2.10). Catalysed by glycine cleavage system T protein (aminomethyltransferase): gcvT (HUE58_04620).
  5,10-Methylenetetrahydrofolate <=> Dihydrofolate. dUMP + 5,10-Methylenetetrahydrofolate <=> Dihydrofolate + dTMP (R02101, EC 2.1.1.45). Catalysed by thymidylate synthase: HUE58_02985.
  Dihydrofolate <=> Tetrahydrofolate. Tetrahydrofolate + NAD+ <=> Dihydrofolate + NADH + H+ (R00936, EC 1.5.1.3). Catalysed by dihydrofolate reductase: HUE58_05275.
  Dihydrofolate <=> Tetrahydrofolate. Tetrahydrofolate + NADP+ <=> Dihydrofolate + NADPH + H+ (R00939, EC 1.5.1.3). Catalysed by dihydrofolate reductase: HUE58_05275.
  5,10-Methylenetetrahydrofolate => 5-Methyltetrahydrofolate. 5-Methyltetrahydrofolate + NAD+ <=> 5,10-Methylenetetrahydrofolate + NADH + H+ (R07168, EC 1.5.1.54). Catalysed by methylenetetrahydrofolate reductase (NADH): metF (HUE58_04265).
  5,10-Methenyltetrahydrofolate => Folinic acid. Folinic acid <=> 5,10-Methenyltetrahydrofolate + H2O (R02300, EC 2.1.2.10). Catalysed by glycine cleavage system T protein (aminomethyltransferase): gcvT.
  Folinic acid => 5,10-Methenyltetrahydrofolate. ATP + Folinic acid + H+ <=> ADP + Orthophosphate + 5,10-Methenyltetrahydrofolate (R02301, EC 6.3.3.2). Catalysed by 5-formyltetrahydrofolate cyclo-ligase: HUE58_04875.
  5,10-Methenyltetrahydrofolate => Tetrahydrofolate. 5'-Phosphoribosylglycinamide + 5,10-Methenyltetrahydrofolate + H2O <=> 5'-Phosphoribosyl-N-formylglycinamide + Tetrahydrofolate (R04326, EC 2.1.2.2). Catalysed by phosphoribosylglycinamide formyltransferase 1: purN (HUE58_00745).
  10-Formyltetrahydrofolate <=> Tetrahydrofolate. 10-Formyltetrahydrofolate + 5'-Phosphoribosylglycinamide <=> Tetrahydrofolate + 5'-Phosphoribosyl-N-formylglycinamide (R04325, EC 2.1.2.2). Catalysed by phosphoribosylglycinamide formyltransferase 1: purN.
  10-Formyltetrahydrofolate <=> Tetrahydrofolate. 10-Formyltetrahydrofolate + 1-(5'-Phosphoribosyl)-5-amino-4-imidazolecarboxamide <=> Tetrahydrofolate + 1-(5'-Phosphoribosyl)-5-formamido-4-imidazolecarboxamide (R04560, EC 2.1.2.3). Catalysed by phosphoribosylaminoimidazolecarboxamide formyltransferase / IMP cyclohydrolase: purH (HUE58_04855).
  Folate => Tetrahydrofolate. Tetrahydrofolate + 2 NAD+ <=> Folate + 2 NADH + 2 H+ (R00937, EC 1.5.1.3). Catalysed by dihydrofolate reductase: HUE58_05275.
  Folate => Tetrahydrofolate. Tetrahydrofolate + 2 NADP+ <=> Folate + 2 NADPH + 2 H+ (R00940, EC 1.5.1.3). Catalysed by dihydrofolate reductase: HUE58_05275.
  Folate <=> Dihydrofolate. Dihydrofolate + NAD+ <=> Folate + NADH + H+ (R02235, EC 1.5.1.3). Catalysed by dihydrofolate reductase: HUE58_05275.
  Folate <=> Dihydrofolate. Dihydrofolate + NADP+ <=> Folate + NADPH + H+ (R02236, EC 1.5.1.3). Catalysed by dihydrofolate reductase: HUE58_05275.

Other genes on the map:
  lpdA (HUE58_04830): dihydrolipoyl dehydrogenase [K00382; EC 1.8.1.4]
  gcvH (HUE58_04615): glycine cleavage system protein GcvH [K02437]
